Target: Fgf21
Organism: Rattus norvegicus (translated from human by orthology)
Identifier: F7FG05

Regulation collected from pathway and interaction resources:
1. Signalling regulators without a cited paper, each inhibits Fgf21: Mapk1, Mapk3, Src [Wang]
2. Ppara (Peroxisome proliferator-activated receptor alpha) induces transcription of Fgf21 [ExTRI, GEREDB, NTNU.Curated; PMID 19401423, 20236931, 24424044, 24885573]
3. A6HIU8 represses transcription of Fgf21 [ExTRI, GEREDB, NTNU.Curated; PMID 20018698, 23073827]
4. Atf2 (Cyclic AMP-dependent transcription factor ATF-2) induces transcription of Fgf21 [ExTRI, KEGG, SIGNOR; PMID 21317437, 25055037]
5. Nr1h3 induces transcription of Fgf21 [ExTRI, NTNU.Curated; PMID 21889884, 23073827]
6. Atf4 (Cyclic AMP-dependent transcription factor ATF-4) induces transcription of Fgf21 [ExTRI, HOCOMOCO, JASPAR, KEGG, ReMap, SIGNOR, TRRUST, DoRothEA confidence A; PMID 22233381]
7. Creb3l3 (Cyclic AMP-responsive element-binding protein 3-like protein 3) induces transcription of Fgf21 [ExTRI, NTNU.Curated; PMID 24424044]
8. D3ZGG0 induces transcription of Fgf21 [ExTRI, NTNU.Curated; PMID 20236931]
9. Dnmt3a (DNA (cytosine-5)-methyltransferase 3A) represses transcription of Fgf21 [SIGNOR; PMID 29091029]
10. Mlxipl induces transcription of Fgf21 [ExTRI, GEREDB, NTNU.Curated; PMID 19660458]
11. Nr4a1 (Nuclear receptor subfamily 4 group A member 1) induces transcription of Fgf21 [ExTRI, NTNU.Curated; PMID 24885573]
12. Ppargc1a induces transcription of Fgf21 [NTNU.Curated; PMID 20018698]
13. Rxra induces transcription of Fgf21 [NTNU.Curated; PMID 20236931]
14. Srebf1 (Sterol regulatory element-binding protein 1) represses transcription of Fgf21 [ExTRI, NTNU.Curated; PMID 21664250]
15. Binding partners, no direction known: Rps6 [KEGG]